# Amino acid metabolism > biosynthesis > glutamate family > histidine > histidinol dehydrogenase

Organism: Malus domestica
Source: MapMan bin assignment (PLAZA 5.0)

Genes assigned to this bin (2):
- MD05G1271100
- MD10G1251700

Identifier: 4.1.1.2.9
Parent bin: Amino acid metabolism > biosynthesis > glutamate family > histidine
